# C1QC
Organism: Pan troglodytes

Receptors in cell-cell communication lists:
- ADCY5: listed by ConnectomeDB2025; inferred from the human pair; PMID 32894219
- ADGRB1: listed by ConnectomeDB2025; inferred from the human pair; PMID 32894219
- CD33: listed by ConnectomeDB2025; inferred from the human pair; PMID 28325905
- CD44: listed by ConnectomeDB2025; inferred from the human pair; PMID 32894219
- GPR62: listed by ConnectomeDB2025; inferred from the human pair; PMID 32894219
- LAIR1: listed by ConnectomeDB2025; inferred from the human pair; PMID 28325905
- MET (Hepatocyte growth factor receptor): listed by ConnectomeDB2025; inferred from the human pair; PMID 32894219